One subsystem of AGORA2 Lachnospiraceae nov ERR2230056, a genome-scale metabolic model of Lachnospiraceae nov ERR2230056, version 2.01: 3 reactions and 3 genes.
Reactions are grouped by the subsystem they have in other AGORA2 strains.

1. 2-Oxobutanoate formate lyase, EC 2.3.1.54
   2-Oxobutanoate + CoA -> Formate + Propanoyl-CoA  (cytoplasm)
   Genes: ERR2230056.contigs.RAST.CDS.2146
   MetaNetX MNXR3938

2. Phosphate acetyltransferase, EC 2.3.1.8
   phosphate + Propanoyl-CoA -> CoA + Propanoyl phosphate  (cytoplasm)
   Genes: ERR2230056.contigs.RAST.CDS.98
   MetaNetX MNXR4501

3. Propionate kinase, EC 2.7.2.1
   ADP + Propanoyl phosphate <-> ATP + Propionate  (cytoplasm)
   Genes: ERR2230056.contigs.RAST.CDS.97
   MetaNetX MNXR4375

Genes: ERR2230056.contigs.RAST.CDS.2146, ERR2230056.contigs.RAST.CDS.97, ERR2230056.contigs.RAST.CDS.98

Subsystem: Propanoate metabolism